# Solute transport > primary active transport > V-type ATPase complex > peripheral V1 subcomplex > subunit D

Organism: Triticum turgidum
Source: MapMan bin assignment (PLAZA 5.0)

Genes assigned to this bin (3):
- TRITD2Av1G277970
- TRITD2Bv1G242140
- TRITD6Bv1G064420

Identifier: 24.1.1.2.4
Parent bin: Solute transport > primary active transport > V-type ATPase complex > peripheral V1 subcomplex
